Organism: Streptomyces hoynatensis. Proteins placed by automatic annotation (unreviewed entries).

Sub-pathway: 2-oxobutanoate from pyruvate
Step 1 of 3: (R)-citramalate synthase (EC 2.3.3.21). Genes: D7294_16640 (A0A3A9YX77)
  pyruvate + acetyl-CoA + H2O = (3R)-citramalate + CoA + H(+) [RHEA:19045]

Sub-pathway: L-isoleucine from 2-oxobutanoate
Step 1 of 4: acetolactate synthase (EC 2.2.1.6). Genes: D7294_16710 (A0A3A9YXR6), ilvN (D7294_16705, A0A3A9YYG2)
  2 pyruvate + H(+) = (2S)-2-acetolactate + CO2 [RHEA:25249]
Step 2 of 4: ketol-acid reductoisomerase (NADP(+)) (EC 1.1.1.86); ketol-acid reductoisomerase [NAD(P)(+)] (EC 1.1.1.383). Genes: ilvC (D7294_16700, A0A3A9YXH1)
  (2R)-2,3-dihydroxy-3-methylbutanoate + NADP(+) = (2S)-2-acetolactate + NADPH + H(+) [RHEA:22068]
  (2R,3R)-2,3-dihydroxy-3-methylpentanoate + NADP(+) = (S)-2-ethyl-2-hydroxy-3-oxobutanoate + NADPH + H(+) [RHEA:13493]
Step 3 of 4: dihydroxy-acid dehydratase (EC 4.2.1.9). Genes: ilvD (D7294_10295, A0A3A9Z6H3)
  (2R)-2,3-dihydroxy-3-methylbutanoate = 3-methyl-2-oxobutanoate + H2O [RHEA:24809]
  (2R,3R)-2,3-dihydroxy-3-methylpentanoate = (S)-3-methyl-2-oxopentanoate + H2O [RHEA:27694]
Step 4 of 4: branched-chain-amino-acid transaminase (EC 2.6.1.42). Genes: D7294_16645 (A0A3A9YYX7)
  L-valine + 2-oxoglutarate = 3-methyl-2-oxobutanoate + L-glutamate [RHEA:24813]
  L-leucine + 2-oxoglutarate = 4-methyl-2-oxopentanoate + L-glutamate [RHEA:18321]
  L-isoleucine + 2-oxoglutarate = (S)-3-methyl-2-oxopentanoate + L-glutamate [RHEA:24801]

Pathway: L-isoleucine biosynthesis (amino-acid biosynthesis) in Streptomyces hoynatensis.
